Organism: Variovorax gossypii. Proteins placed by automatic annotation (unreviewed entries).

Sub-pathway: L-threonine from L-aspartate
Step 1 of 5: aspartate kinase (EC 2.7.2.4). Genes: EJP69_00370 (A0A3S0JAE6)
  L-aspartate + ATP = 4-phospho-L-aspartate + ADP [RHEA:23776]
Step 2 of 5: aspartate-semialdehyde dehydrogenase (EC 1.2.1.11). Genes: asd (EJP69_12900, A0A431TNM3)
  L-aspartate 4-semialdehyde + phosphate + NADP(+) = 4-phospho-L-aspartate + NADPH + H(+) [RHEA:24284]
Step 4 of 5: homoserine kinase (EC 2.7.1.39). Genes: thrB (EJP69_13570, A0A431TNT6)
  L-homoserine + ATP = O-phospho-L-homoserine + ADP + H(+) [RHEA:13985]

Not placed at a step:
Other members. Genes: EJP69_24420 (A0A3S0HBK5), EJP69_01765 (A0A431TQN6)

Pathway: L-threonine biosynthesis (amino-acid biosynthesis) in Variovorax gossypii.
